Root elongation

Organism: Secale cereale
Source: Plant Reactome R-SCR-9675508

Inferred computationally, by protein orthology, from the curated rice pathway; names of forms and residue numbers follow that pathway's proteins.

Parent pathway: Root structure development

Steps (the source gives no order):

(1) Expression of ARF1
Outputs: SECCE3Rv1G0169340
Compartment: nucleoplasm

(2) Expression of MKK4
Outputs: SECCE6Rv1G0414960
Compartment: nucleoplasm

(3) Expression of MKK5
Outputs: SECCE4Rv1G0256370
Compartment: mitochondrial matrix

(4) Expression of MPK3
Outputs: Homologues of MPK3
Compartment: nucleoplasm
Where:
  Homologues of MPK3 = any of SECCE7Rv1G0480100, SECCE7Rv1G0478940

(5) Expression of MPK6
Outputs: SECCE4Rv1G0263300
Compartment: nucleoplasm
Positive regulators: IAA
Inhibited by: SECCE4Rv1G0257680
Where:
  IAA = indole-3-acetic acid

Members (7): SECCE3Rv1G0169340, SECCE4Rv1G0256370, SECCE4Rv1G0257680, SECCE4Rv1G0263300, SECCE6Rv1G0414960, SECCE7Rv1G0478940, SECCE7Rv1G0480100